A KEGG organism pathway
Organism: Pseudoalteromonas spongiae (Prokaryotes > Bacteria > other Gammaproteobacteria > Pseudoalteromonas)
Projected from a reference pathway through KEGG orthologs, so not all of it need apply to this organism.

Reaction sequence 1
(1) L-Glutamate => gamma-L-Glutamyl-L-cysteine. ATP + L-Glutamate + L-Cysteine <=> ADP + Orthophosphate + gamma-L-Glutamyl-L-cysteine (R00894, EC 6.3.2.2). Catalysed by glutamate---cysteine ligase: gshA (PSPO_a1002).
(2) gamma-L-Glutamyl-L-cysteine => Glutathione. ATP + gamma-L-Glutamyl-L-cysteine + Glycine <=> ADP + Orthophosphate + Glutathione (R00497, EC 6.3.2.3). Catalysed by glutathione synthase: gshB (PSPO_a2344).

Further reactions
5-Oxoproline => L-Glutamate. ATP + 5-Oxoproline + 2 H2O <=> ADP + Orthophosphate + L-Glutamate (R00251, EC 3.5.2.9). Catalysed by 5-oxoprolinase (ATP-hydrolysing) subunit A: PSPO_a0956.
NADPH + Glutathione disulfide => NADP+ + Glutathione. 2 Glutathione + NADP+ <=> Glutathione disulfide + NADPH + H+ (R00115, EC 1.8.1.7). Catalysed by glutathione reductase (NADPH): gor (PSPO_a2635).
Glutathione => Glutathione disulfide. Hydrogen peroxide + 2 Glutathione <=> Glutathione disulfide + 2 H2O (R00274, EC 1.11.1.9). Catalysed by glutathione peroxidase: PSPO_a3177, PSPO_a3207.
Glutathione => Cys-Gly + L-Glutamate. Glutathione + H2O <=> Cys-Gly + L-Glutamate (R00494, EC 3.4.19.13). Catalysed by gamma-glutamyltranspeptidase / glutathione hydrolase: ggt (PSPO_a1674), ggt (PSPO_a2876).
Cys-Gly => Glycine + L-Cysteine. Cys-Gly + H2O <=> L-Cysteine + Glycine (R00899, EC 3.4.11.1, 3.4.11.2, 3.4.11.23, 3.4.13.-). Catalysed by leucyl aminopeptidase: pepA (PSPO_b0967), pepA (PSPO_a2409), pepA (PSPO_b0713), pepA (PSPO_a2268); aminopeptidase N: pepN (PSPO_a1736); dipeptidase D: pepD (PSPO_a1164), pepD (PSPO_b0390); PepB aminopeptidase: pepB (PSPO_a0587).
Glutathione + L-Amino acid => (5-L-Glutamyl)-L-amino acid + Cys-Gly. Glutathione + L-Amino acid <=> Cys-Gly + (5-L-Glutamyl)-L-amino acid (R01262, EC 2.3.2.2). Catalysed by gamma-glutamyltranspeptidase / glutathione hydrolase: ggt.
RX + Glutathione => R-S-Glutathione. RX + Glutathione <=> Halide + R-S-Glutathione (R03522, EC 2.5.1.18). Catalysed by glutathione S-transferase: gst (PSPO_b0165), gst (PSPO_b1418), gst (PSPO_b1429), gst (PSPO_b1699), gst (PSPO_b1700), gst (PSPO_a0158), gst (PSPO_a0479).
R-S-Glutathione => R-S-Cysteinylglycine + L-Glutamate. R-S-Glutathione + H2O <=> R-S-Cysteinylglycine + L-Glutamate (R03916, EC 2.3.2.2). Catalysed by gamma-glutamyltranspeptidase / glutathione hydrolase: ggt.
R-S-Cysteinylglycine => S-Substituted L-cysteine + Glycine. R-S-Cysteinylglycine + H2O <=> S-Substituted L-cysteine + Glycine (R04951, EC 3.4.11.1, 3.4.11.2, 3.4.11.23, 3.4.13.-). Catalysed by leucyl aminopeptidase: pepA; aminopeptidase N: pepN; dipeptidase D: pepD; PepB aminopeptidase: pepB.
Glutathione => Glutathione disulfide. 2 Glutathione + ROOH <=> Glutathione disulfide + H2O + ROH (R12578, EC 1.11.1.27). Catalysed by glutathione-dependent peroxiredoxin: PSPO_b0640; glutaredoxin/glutathione-dependent peroxiredoxin: PSPO_a2629.
NADP+ => NADPH. Isocitrate + NADP+ <=> 2-Oxoglutarate + CO2 + NADPH + H+ (R00267, EC 1.1.1.42). Catalysed by isocitrate dehydrogenase: icd (PSPO_a1521), icd (PSPO_a1544).
NADP+ => NADPH. 6-Phospho-D-gluconate + NADP+ <=> D-Ribulose 5-phosphate + CO2 + NADPH + H+ (R01528, EC 1.1.1.44). Catalysed by 6-phosphogluconate dehydrogenase: gnd (PSPO_a1762).
NADP+ => NADPH. beta-D-Glucose 6-phosphate + NADP+ <=> D-Glucono-1,5-lactone 6-phosphate + NADPH + H+ (R02736, EC 1.1.1.363, 1.1.1.49). Catalysed by glucose-6-phosphate 1-dehydrogenase: zwf (PSPO_a1369).
L-Ornithine => Putrescine. L-Ornithine <=> Putrescine + CO2 (R00670, EC 4.1.1.17). Catalysed by ornithine decarboxylase: speC (PSPO_a1964).
Putrescine => Spermidine. S-Adenosylmethioninamine + Putrescine <=> 5'-Methylthioadenosine + Spermidine (R01920, EC 2.5.1.16). Catalysed by spermidine synthase: speE (PSPO_a3131).
Cadaverine => Aminopropylcadaverine. S-Adenosylmethioninamine + Cadaverine <=> 5'-Methylthioadenosine + Aminopropylcadaverine (R08359, EC 2.5.1.16). Catalysed by spermidine synthase: speE.

This pathway is Glutathione metabolism - Pseudoalteromonas spongiae.
KEGG pathway pspo00480
Class: Metabolism > Metabolism of other amino acids

Modules complete in this genome
Glutathione biosynthesis, glutamate => glutathione (M00118)
